L-tyrosine biosynthesis in Auraticoccus monumenti

Class: Amino-acid biosynthesis. Proteins placed by automatic annotation (unreviewed entries).

Sub-pathway: (4-hydroxyphenyl)pyruvate from prephenate (NAD(+) route)
Step 1 of 1: prephenate dehydrogenase (EC 1.3.1.12). Genes: SAMN04489747_2951 (A0A1G7BGA5)
  prephenate + NAD(+) = 3-(4-hydroxyphenyl)pyruvate + CO2 + NADH [RHEA:13869]
